Organism: Palleronia marisminoris. Proteins placed by automatic annotation (unreviewed entries).

Sub-pathway: UDP-N-acetyl-alpha-D-glucosamine from N-acetyl-alpha-D-glucosamine 1-phosphate
Step 1 of 1: UDP-N-acetylglucosamine diphosphorylase (EC 2.7.7.23); glucosamine-1-phosphate N-acetyltransferase (EC 2.3.1.157). Genes: glmU (PAM7066_00379, A0A1Y5RH21)
  N-acetyl-alpha-D-glucosamine 1-phosphate + UTP + H(+) = UDP-N-acetyl-alpha-D-glucosamine + diphosphate [RHEA:13509]
  alpha-D-glucosamine 1-phosphate + acetyl-CoA = N-acetyl-alpha-D-glucosamine 1-phosphate + CoA + H(+) [RHEA:13725]

Pathway: UDP-N-acetyl-alpha-D-glucosamine biosynthesis (nucleotide-sugar biosynthesis) in Palleronia marisminoris.
